KBase model GCF_001269425.1: Fatty acid biosynthesis
Organism: Candidatus Palibaumannia cicadellinicola
28 reactions and 7 genes.
The model file names no subsystems; reactions are grouped by the subsystem or pathway that their identifiers have in BiGG, VMH, KEGG or MetaCyc, so a group may be only a fragment of its pathway.

1. biotin-carboxyl-carrier-protein:carbon-dioxide ligase (ADP-forming) (rxn06672_c0), EC 6.3.4.14
   ATP + H2CO3 + Holo-[carboxylase] ⇌ ADP + Phosphate + H+ + Carboxybiotin-carboxyl-carrier protein  (cytosol)
   Genes: AB162_RS00170 and AB162_RS00175

2. Dodecanoyl-[acyl-carrier protein]:malonyl-CoA C-acyltransferase(decarboxylating, oxoacyl- and enoyl-reducing) (rxn05324_c0), EC 1.3.1.9, 2.3.1.86
   NADH + 2 H+ + (2E)-Dodecenoyl-[acp] → NAD + Dodecanoyl-ACP  (cytosol)
   Genes: AB162_RS01165

3. dodecanoyl-[acyl-carrier-protein]:malonyl-[acyl-carrier-protein] C-acyltransferase (decarboxylating) (rxn05345_c0), EC 2.3.1.179, 2.3.1.180, 2.3.1.41
   Dodecanoyl-ACP + Malonyl-acyl-carrierprotein- → CO2 + 3-oxotetradecanoyl-acp + ACP  (cytosol)
   Genes: AB162_RS01840 or AB162_RS01470

4. (3R)-3-Hydroxytetradecanoyl-[acyl-carrier-protein]:NADP+ oxidoreductase (rxn05342_c0), EC 1.1.1.100, 2.3.1.85, 2.3.1.86
   NADP + HMA ⇌ NADPH + 3-oxotetradecanoyl-acp  (cytosol)
   Genes: AB162_RS01830

5. [Acyl-carrier-protein] acetyltransferase (rxn05458_c0)
   CoA + H+ + hexadecanoyl-acp ⇌ Palmitoyl-CoA + ACP  (cytosol)
   Genes: AB162_RS01835

6. Malonyl-CoA:[acyl-carrier-protein] S-malonyltransferase (rxn05465_c0), EC 2.3.1.39, 2.3.1.85, 2.3.1.86
   H+ + Malonyl-CoA + ACP ⇌ CoA + Malonyl-acyl-carrierprotein-  (cytosol)
   Genes: AB162_RS01835

7. butyryl-[acyl-carrier protein]:malonyl-[acyl-carrier-protein] C-acyltransferase (decarboxylating) (rxn05346_c0), EC 2.3.1.179, 2.3.1.180, 2.3.1.41
   Butyryl-ACP + Malonyl-acyl-carrierprotein- → CO2 + 3-Oxohexanoyl-[acp] + ACP  (cytosol)
   Genes: AB162_RS01840 or AB162_RS01470

8. (3R)-3-Hydroxyhexanoyl-[acyl-carrier-protein]:NADP+ oxidoreductase (rxn05337_c0), EC 1.1.1.100, 2.3.1.85, 2.3.1.86
   NADP + D-3-Hydroxyhexanoyl-[acp] ⇌ NADPH + 3-Oxohexanoyl-[acp]  (cytosol)
   Genes: AB162_RS01830

9. acetyl-CoA:[acyl-carrier-protein] S-acetyltransferase (rxn05349_c0), EC 2.3.1.179, 2.3.1.180, 2.3.1.38
   Acetyl-CoA + ACP ⇌ CoA + Acetyl-ACP  (cytosol)
   Genes: AB162_RS01840

10. Acyl-[acyl-carrier-protein]:malonyl-[acyl-carrier-protein] C-acyltransferase (decarboxylating) (rxn05347_c0), EC 2.3.1.179, 2.3.1.180, 2.3.1.41
   Malonyl-acyl-carrierprotein- + Acetyl-ACP → CO2 + Acetoacetyl-ACP + ACP  (cytosol)
   Genes: AB162_RS01840 or AB162_RS01470

11. (3R)-3-Hydroxybutanoyl-[acyl-carrier protein]:NADP+ oxidoreductase (rxn05339_c0), EC 1.1.1.100, 2.3.1.85, 2.3.1.86
   NADP + (R)-3-Hydroxybutanoyl-[acyl-carrier protein] ⇌ NADPH + Acetoacetyl-ACP  (cytosol)
   Genes: AB162_RS01830

12. fatty-acyl-ACP synthase (n-C14:0ACP), mitochondrial (rxn09436_c0)
   H2O + 2 NADP + CO2 + Myristoyl-ACP + ACP → 2 NADPH + 2 H+ + Dodecanoyl-ACP + Malonyl-acyl-carrierprotein-  (cytosol)

13. hexanoyl-[acyl-carrier protein]:malonyl-[acyl-carrier-protein] C-acyltransferase (decarboxylating) (rxn05350_c0), EC 2.3.1.179, 2.3.1.180, 2.3.1.41
   H+ + Hexanoyl-ACP + Malonyl-acyl-carrierprotein- → CO2 + 3-oxooctanoyl-acp + ACP  (cytosol)
   Genes: AB162_RS01840 or AB162_RS01470

14. (3R)-3-Hydroxyoctanoyl-[acyl-carrier-protein]:NADP+ oxidoreductase (rxn05341_c0), EC 1.1.1.100, 2.3.1.85, 2.3.1.86
   NADP + (R)-3-Hydroxyoctanoyl-[acyl-carrier protein] ⇌ NADPH + H+ + 3-oxooctanoyl-acp  (cytosol)
   Genes: AB162_RS01830

15. Decanoyl-[acyl-carrier protein]:malonyl-[acyl-carrier-protein] C-acyltransferase (decarboxylating) (rxn05348_c0), EC 2.3.1.179, 2.3.1.180, 2.3.1.41
   Decanoyl-ACP + Malonyl-acyl-carrierprotein- → CO2 + 3-oxododecanoyl-acp + ACP  (cytosol)
   Genes: AB162_RS01840 or AB162_RS01470

16. (3R)-3-Hydroxydodecanoyl-[acyl-carrier-protein]:NADP+ oxidoreductase (rxn05340_c0), EC 1.1.1.100, 2.3.1.85, 2.3.1.86
   NADP + D-3-Hydroxydodecanoyl-[acp] ⇌ NADPH + 3-oxododecanoyl-acp  (cytosol)
   Genes: AB162_RS01830

17. Tetradecanoyl-[acyl-carrier protein]:malonyl-[acyl-carrier-protein] C-acyltransferase (decarboxylating) (rxn05344_c0), EC 2.3.1.179, 2.3.1.180, 2.3.1.41
   Myristoyl-ACP + Malonyl-acyl-carrierprotein- → CO2 + 3-oxohexadecanoyl-acp + ACP  (cytosol)
   Genes: AB162_RS01840 or AB162_RS01470

18. (3R)-3-Hydroxypalmitoyl-[acyl-carrier-protein]:NADP+ oxidoreductase (rxn05336_c0), EC 1.1.1.100, 2.3.1.85, 2.3.1.86
   NADP + R-3-hydroxypalmitoyl-acyl-carrierprotein- ⇌ NADPH + 3-oxohexadecanoyl-acp  (cytosol)
   Genes: AB162_RS01830

19. Octanoyl-[acyl-carrier protein]:malonyl-[acyl-carrier-protein] C-acyltransferase (decarboxylating) (rxn05343_c0), EC 2.3.1.179, 2.3.1.180, 2.3.1.41
   Octanoyl-ACP + Malonyl-acyl-carrierprotein- → CO2 + 3-oxodecanoyl-acp + ACP  (cytosol)
   Genes: AB162_RS01840 or AB162_RS01470

20. (3R)-3-Hydroxydecanoyl-[acyl-carrier-protein]:NADP+ oxidoreductase (rxn05338_c0), EC 1.1.1.100, 2.3.1.85, 2.3.1.86
   NADP + (R)-3-Hydroxydecanoyl-[acyl-carrier protein] ⇌ NADPH + H+ + 3-oxodecanoyl-acp  (cytosol)
   Genes: AB162_RS01830

21. Decanoyl-[acyl-carrier protein]:malonyl-CoA C-acyltransferase(decarboxylating, oxoacyl- and enoyl-reducing) (rxn05327_c0), EC 1.3.1.9, 2.3.1.86
   NADH + 2 H+ + (2E)-Decenoyl-[acp] → NAD + Decanoyl-ACP  (cytosol)
   Genes: AB162_RS01165

22. Butyryl-[acyl-carrier protein]:malonyl-CoA C-acyltransferase(decarboxylating, oxoacyl- and enoyl-reducing) (rxn05322_c0), EC 1.3.1.9, 2.3.1.86
   NADH + 2 H+ + But-2-enoyl-[acyl-carrier protein] → NAD + Butyryl-ACP  (cytosol)
   Genes: AB162_RS01165

23. rxn07579 (rxn07579_c0), EC 1.3.1.-, 1.3.1.9
   NADH + H+ + (2E)-Octadecenoyl-[acp] ⇌ NAD + Stearoyl-[acyl-carrier protein]  (cytosol)
   Genes: AB162_RS01165

24. Octanoyl-[acyl-carrier protein]:malonyl-CoA C-acyltransferase(decarboxylating, oxoacyl- and enoyl-reducing) (rxn05325_c0), EC 1.3.1.9, 2.3.1.86
   NADH + H+ + (2E)-Octenoyl-[acp] → NAD + Octanoyl-ACP  (cytosol)
   Genes: AB162_RS01165

25. Hexadecanoyl-[acyl-carrier protein]:malonyl-CoA C-acyltransferase(decarboxylating, oxoacyl- and enoyl-reducing) (rxn05328_c0), EC 1.3.1.9, 2.3.1.86
   NADH + H+ + (2E)-Hexadecenoyl-[acp] → NAD + hexadecanoyl-acp  (cytosol)
   Genes: AB162_RS01165

26. Tetradecanoyl-[acyl-carrier protein]:malonyl-CoA C-acyltransferase(decarboxylating, oxoacyl- and enoyl-reducing) (rxn05323_c0), EC 1.3.1.9, 2.3.1.86
   NADH + 2 H+ + (2E)-Tetradecenoyl-[acp] → NAD + Myristoyl-ACP  (cytosol)
   Genes: AB162_RS01165

27. Hexanoyl-[acyl-carrier protein]:malonyl-CoA C-acyltransferase(decarboxylating, oxoacyl- and enoyl-reducing) (rxn05326_c0), EC 1.3.1.9, 2.3.1.86
   NADH + H+ + (2E)-Hexenoyl-[acp] → NAD + Hexanoyl-ACP  (cytosol)
   Genes: AB162_RS01165

28. Myristicoyl-CoA desaturase (n-C14:0CoA -> n-C14:1CoA) (rxn09460_c0)
   2 H2O + NADP + Tetradecenoyl-CoA → NADPH + O2 + 2 H+ + Myristoyl-CoA  (cytosol)